Protein modification > phosphorylation > TKL protein kinase superfamily > RLCK-VII receptor-like protein kinase families > receptor-like protein kinase (RLCK-VIIa)
Lonicera japonica, MapMan bin assignment (PLAZA 5.0)

Identifier: 18.4.1.37.1
Parent bin: Protein modification > phosphorylation > TKL protein kinase superfamily > RLCK-VII receptor-like protein kinase families

Genes assigned to this bin (36):
Lj1A152T49, Lj1A84T55, Lj1A938T36, Lj1C1228T15, Lj1C870G3, Lj2A252T55, Lj2A498T34, Lj2A947T45, Lj2A94T57, Lj2C1063T2, Lj2C1132G7, Lj2C115T8, Lj2C51T4, Lj2C54T5, Lj3A1041T79, Lj3A967T75, Lj3A983T63, Lj3C1042T15, Lj3C1074T8, Lj3C717T7, Lj3C749T11, Lj4A913T62, Lj4A9T40, Lj5A172T84, Lj5C36T14,
Lj6A594G82, Lj6C671G3, Lj6C793T4, Lj6C794G17, Lj7C443T3, Lj8A84G89, Lj8C168T11, Lj9A407T54, Lj9A550T73, Lj9A7G34, Lju50A24G46
